Pathway: Sphingolipid metabolism - Immundisolibacter cernigliae
KEGG pathway gbi00600
Organism: Immundisolibacter cernigliae (Prokaryotes > Bacteria > other Gammaproteobacteria > Immundisolibacter)
Projected from a reference pathway through KEGG orthologs, so not all of it need apply to this organism.
Class: Metabolism > Lipid metabolism

## Reactions
  Palmitoyl-CoA => 3-Dehydrosphinganine. Palmitoyl-CoA + L-Serine <=> 3-Dehydrosphinganine + CoA + CO2 (R01281, EC 2.3.1.50). Catalysed by serine palmitoyltransferase: PG2T_09065.
  3-Dehydrosphinganine => Oxidized ceramide. 3-Dehydrosphinganine + Acyl-CoA <=> Oxidized ceramide + CoA (R13552, EC 2.3.1.-). Catalysed by bacterial ceramide synthase: PG2T_09040.
  Oxidized ceramide <=> Dihydroceramide (R13564, EC 1.-.-.-). Catalysed by ceramide reductase: PG2T_09055.
